Regulon: PEQU_41524 targets
Species: Phalaenopsis equestris
Database: PlantRegMap

Genes with the motif in their promoter (643):
PEQU_05110, PEQU_24834, PEQU_15918, PEQU_04594, PEQU_20830, PEQU_39160, PEQU_00936, PEQU_24160, PEQU_34695, PEQU_04485, PEQU_25049, PEQU_36437, PEQU_17994, PEQU_39530, PEQU_24376, PEQU_02069, PEQU_36030, PEQU_23644, PEQU_00807, PEQU_12755, PEQU_12471, PEQU_36467, PEQU_06317, PEQU_08800, PEQU_14706,
PEQU_35569, PEQU_21199, PEQU_18813, PEQU_01404, PEQU_02943, PEQU_40783, PEQU_13210, PEQU_22586, PEQU_13422, PEQU_26906, PEQU_09592, PEQU_06495, PEQU_16358, PEQU_01855, PEQU_23217, PEQU_05285, PEQU_11388, PEQU_33507, PEQU_13490, PEQU_34017, PEQU_09756, PEQU_12641, PEQU_07532, PEQU_37786, PEQU_21117,
PEQU_17622, PEQU_19413, PEQU_07261, PEQU_04970, PEQU_13645, PEQU_04367, PEQU_06993, PEQU_28655, PEQU_26481, PEQU_39704, PEQU_33294, PEQU_23551, PEQU_06241, PEQU_41454, PEQU_41442, PEQU_38809, PEQU_15587, PEQU_20513, PEQU_37730, PEQU_13705, PEQU_29061, PEQU_05531, PEQU_23822, PEQU_32562, PEQU_28957,
PEQU_03164, PEQU_21200, PEQU_06386, PEQU_09671, PEQU_08318, PEQU_17131, PEQU_10513, PEQU_26432, PEQU_17611, PEQU_17171, PEQU_25038, PEQU_16644, PEQU_05275, PEQU_20052, PEQU_22677, PEQU_02221, PEQU_16672, PEQU_14351, PEQU_05371, PEQU_09933, PEQU_06229, PEQU_30787, PEQU_38111, PEQU_10074, PEQU_19168,
PEQU_36599, PEQU_06660, PEQU_17409, PEQU_31024, PEQU_01449, PEQU_14081, PEQU_11653, PEQU_29886, PEQU_32302, PEQU_30396, PEQU_10811, PEQU_35924, PEQU_04361, PEQU_06595, PEQU_11168, PEQU_01703, PEQU_01569, PEQU_34042, PEQU_12146, PEQU_41611, PEQU_27515, PEQU_28004, PEQU_16706, PEQU_07120, PEQU_41183,
PEQU_04436, PEQU_19029, PEQU_40212, PEQU_17690, PEQU_08184, PEQU_27093, PEQU_39201, PEQU_21828, PEQU_13833, PEQU_13944, PEQU_03978, PEQU_25058, PEQU_28653, PEQU_04644, PEQU_38894, PEQU_20551, PEQU_27542, PEQU_22422, PEQU_06032, PEQU_11180, PEQU_09880, PEQU_16549, PEQU_21662, PEQU_15986, PEQU_35099,
PEQU_11183, PEQU_02033, PEQU_00876, PEQU_04999, PEQU_18059, PEQU_03419, PEQU_31849, PEQU_20578, PEQU_29633, PEQU_10344, PEQU_26619, PEQU_11657, PEQU_38793, PEQU_10020, PEQU_05486, PEQU_05637, PEQU_30970, PEQU_24469, PEQU_05576, PEQU_02025, PEQU_32531, PEQU_00171, PEQU_07255, PEQU_42267, PEQU_02551,
PEQU_30109, PEQU_32114, PEQU_36280, PEQU_13410, PEQU_01992, PEQU_02077, PEQU_28985, PEQU_36904, PEQU_20568, PEQU_22874, PEQU_03982, PEQU_11768, PEQU_23211, PEQU_30285, PEQU_18976, PEQU_16548, PEQU_00930, PEQU_26180, PEQU_40758, PEQU_13073, PEQU_35082, PEQU_19295, PEQU_30985, PEQU_17948, PEQU_12980,
PEQU_05836, PEQU_28523, PEQU_17276, PEQU_24365, PEQU_18361, PEQU_22970, PEQU_25905, PEQU_08051, PEQU_30372, PEQU_17984, PEQU_00834, PEQU_00908, PEQU_08680, PEQU_04015, PEQU_00818, PEQU_01471, PEQU_17399, PEQU_19447, PEQU_11442, PEQU_04619, PEQU_30097, PEQU_26071, PEQU_02426, PEQU_28312, PEQU_35995,
PEQU_32777, PEQU_08080, PEQU_14241, PEQU_09761, PEQU_16107, PEQU_03679, PEQU_33397, PEQU_34586, PEQU_20858, PEQU_08700, PEQU_37697, PEQU_03646, PEQU_13112, PEQU_08593, PEQU_21294, PEQU_07632, PEQU_27010, PEQU_17656, PEQU_16366, PEQU_42123, PEQU_08367, PEQU_31242, PEQU_10433, PEQU_13620, PEQU_38438,
PEQU_12932, PEQU_09298, PEQU_24737, PEQU_39996, PEQU_31800, PEQU_22371, PEQU_39531, PEQU_32105, PEQU_03095, PEQU_09455, PEQU_10490, PEQU_09867, PEQU_10888, PEQU_39814, PEQU_00483, PEQU_11198, PEQU_00539, PEQU_40796, PEQU_20924, PEQU_04957, PEQU_31814, PEQU_20019, PEQU_07463, PEQU_41393, PEQU_00927,
PEQU_26847, PEQU_19514, PEQU_15158, PEQU_05368, PEQU_04179, PEQU_05926, PEQU_08714, PEQU_36213, PEQU_09838, PEQU_01814, PEQU_37748, PEQU_08538, PEQU_11797, PEQU_18960, PEQU_10110, PEQU_18639, PEQU_33270, PEQU_17980, PEQU_09666, PEQU_29873, PEQU_13163, PEQU_19012, PEQU_37285, PEQU_42260, PEQU_12813,
PEQU_24235, PEQU_40787, PEQU_15941, PEQU_27923, PEQU_18818, PEQU_34646, PEQU_07862, PEQU_12465, PEQU_12622, PEQU_04498, PEQU_16521, PEQU_18959, PEQU_11967, PEQU_05327, PEQU_34715, PEQU_40894, PEQU_15705, PEQU_23872, PEQU_09595, PEQU_07618, PEQU_06066, PEQU_40540, PEQU_04353, PEQU_37779, PEQU_33888,
PEQU_40609, PEQU_39710, PEQU_39898, PEQU_39617, PEQU_11410, PEQU_38251, PEQU_36292, PEQU_08151, PEQU_06800, PEQU_41461, PEQU_19060, PEQU_11488, PEQU_23089, PEQU_12573, PEQU_30524, PEQU_07867, PEQU_07626, PEQU_03221, PEQU_17357, PEQU_34181, PEQU_36851, PEQU_01567, PEQU_10370, PEQU_11038, PEQU_32674,
PEQU_16181, PEQU_36567, PEQU_06013, PEQU_19777, PEQU_25851, PEQU_12164, PEQU_08558, PEQU_17487, PEQU_03732, PEQU_07243, PEQU_03171, PEQU_35678, PEQU_35521, PEQU_41189, PEQU_33317, PEQU_24885, PEQU_30748, PEQU_20674, PEQU_33996, PEQU_11727, PEQU_08685, PEQU_05907, PEQU_15656, PEQU_34133, PEQU_16961,
PEQU_27853, PEQU_21058, PEQU_25820, PEQU_19942, PEQU_08185, PEQU_18677, PEQU_31431, PEQU_05938, PEQU_02072, PEQU_15639, PEQU_25743, PEQU_08325, PEQU_01749, PEQU_34273, PEQU_15178, PEQU_08722, PEQU_23665, PEQU_14455, PEQU_05162, PEQU_07593, PEQU_36712, PEQU_27836, PEQU_14159, PEQU_05294, PEQU_00925,
PEQU_07444, PEQU_05761, PEQU_10840, PEQU_15792, PEQU_40384, PEQU_41587, PEQU_25924, PEQU_42036, PEQU_11140, PEQU_00929, PEQU_17983, PEQU_07536, PEQU_37688, PEQU_19437, PEQU_32865, PEQU_27688, PEQU_20921, PEQU_13213, PEQU_18973, PEQU_19343, PEQU_07541, PEQU_08557, PEQU_00531, PEQU_09344, PEQU_13995,
PEQU_26721, PEQU_10217, PEQU_05217, PEQU_13704, PEQU_06256, PEQU_36324, PEQU_05961, PEQU_08174, PEQU_00285, PEQU_19621, PEQU_22423, PEQU_08483, PEQU_25301, PEQU_15262, PEQU_14063, PEQU_15595, PEQU_32623, PEQU_04184, PEQU_40091, PEQU_08781, PEQU_20927, PEQU_04420, PEQU_05999, PEQU_27011, PEQU_11121,
PEQU_10521, PEQU_24880, PEQU_39791, PEQU_20911, PEQU_01502, PEQU_41385, PEQU_07507, PEQU_36419, PEQU_06022, PEQU_24847, PEQU_17539, PEQU_30615, PEQU_24990, PEQU_13221, PEQU_13088, PEQU_18283, PEQU_13454, PEQU_24928, PEQU_36028, PEQU_03617, PEQU_07324, PEQU_14677, PEQU_33574, PEQU_07729, PEQU_07510,
PEQU_09088, PEQU_02314, PEQU_27038, PEQU_07581, PEQU_27520, PEQU_11817, PEQU_30235, PEQU_15420, PEQU_17012, PEQU_39955, PEQU_15945, PEQU_14126, PEQU_11815, PEQU_40898, PEQU_01570, PEQU_37353, PEQU_13447, PEQU_21703, PEQU_05237, PEQU_01320, PEQU_20659, PEQU_36905, PEQU_03234, PEQU_05384, PEQU_19476,
PEQU_18397, PEQU_03041, PEQU_06787, PEQU_06995, PEQU_11798, PEQU_04178, PEQU_17667, PEQU_03943, PEQU_42022, PEQU_31403, PEQU_11617, PEQU_09122, PEQU_09239, PEQU_16167, PEQU_02195, PEQU_40331, PEQU_09644, PEQU_17922, PEQU_14421, PEQU_18263, PEQU_15611, PEQU_24144, PEQU_18751, PEQU_06326, PEQU_17489,
PEQU_17385, PEQU_03242, PEQU_01262, PEQU_10553, PEQU_30371, PEQU_10324, PEQU_39332, PEQU_37875, PEQU_18894, PEQU_41559, PEQU_04087, PEQU_01576, PEQU_36888, PEQU_38168, PEQU_04534, PEQU_30649, PEQU_04003, PEQU_31237, PEQU_14238, PEQU_02724, PEQU_38671, PEQU_13317, PEQU_10606, PEQU_20060, PEQU_27101,
PEQU_35727, PEQU_32337, PEQU_04055, PEQU_16978, PEQU_13822, PEQU_41004, PEQU_04608, PEQU_32584, PEQU_21531, PEQU_06447, PEQU_41940, PEQU_22543, PEQU_15762, PEQU_42294, PEQU_00067, PEQU_41873, PEQU_16515, PEQU_33831, PEQU_03929, PEQU_15954, PEQU_33000, PEQU_05856, PEQU_38408, PEQU_28155, PEQU_12288,
PEQU_09818, PEQU_30084, PEQU_04185, PEQU_33021, PEQU_38451, PEQU_09274, PEQU_13227, PEQU_02449, PEQU_34263, PEQU_25830, PEQU_39034, PEQU_02714, PEQU_18157, PEQU_15738, PEQU_31463, PEQU_10458, PEQU_15956, PEQU_09220, PEQU_15457, PEQU_17585, PEQU_15561, PEQU_34567, PEQU_02800, PEQU_01606, PEQU_41406,
PEQU_32346, PEQU_15157, PEQU_10414, PEQU_05429, PEQU_27900, PEQU_02601, PEQU_09977, PEQU_39461, PEQU_18919, PEQU_21185, PEQU_21631, PEQU_16328, PEQU_16445, PEQU_16525, PEQU_12515, PEQU_41648, PEQU_13763, PEQU_29346, PEQU_00783, PEQU_37175, PEQU_19784, PEQU_13902, PEQU_26115, PEQU_37021, PEQU_11395,
PEQU_03854, PEQU_39232, PEQU_30126, PEQU_25511, PEQU_15088, PEQU_41670, PEQU_02294, PEQU_41190, PEQU_32669, PEQU_34215, PEQU_12495, PEQU_08975, PEQU_01756, PEQU_17570, PEQU_01694, PEQU_41577, PEQU_03217, PEQU_39840
